# Steroid biosynthesis - Chrysoperla carnea
KEGG pathway ccrn00100
Organism: Chrysoperla carnea (Eukaryotes > Animals > Insects > other Insecta)
Projected from a reference pathway through KEGG orthologs, so not all of it need apply to this organism.
Class: Metabolism > Lipid metabolism

Reactions:
4,4-Dimethyl-5alpha-cholesta-8,14,24-trien-3beta-ol => 14-Demethyllanosterol. 14-Demethyllanosterol + NADP+ <=> 4,4-Dimethyl-5alpha-cholesta-8,14,24-trien-3beta-ol + NADPH + H+ (R05639, EC 1.3.1.70). Catalysed by Delta14-sterol reductase (lamin-B receptor): LBR (123301668).
Cholesterol <=> Cholesterol ester. Acyl-CoA + Cholesterol <=> CoA + Cholesterol ester (R01461, EC 2.3.1.26). Catalysed by sterol O-acyltransferase: 123296336, 123296346, 123296589.
Cholesterol ester => Cholesterol. Cholesterol ester + H2O <=> Cholesterol + Fatty acid (R01462, EC 3.1.1.13). Catalysed by lysosomal acid lipase/cholesteryl ester hydrolase: 123297689, 123298831, 123300702.
